ecModel_batch_improved (Yeast-Species-GEMs, ec_Eremothecium_sinecaudum_GEM): Biosynthesis of secondary metabolites (part 1 of 6)
Organism: Eremothecium sinecaudum
870 reactions and 228 genes.

1. 2-dehydropantoate 2-reductase, EC 1.1.1.169
   2-dehydropantoate + H+ + NADPH -> (R)-pantoate + NADP(+)  (cytoplasm)
   Genes: A0A109UX93_9SACH

2. pantothenate synthase (arm)
   (R)-pantoate + ATP + beta-alanine -> pmet_r_0843  (cytoplasm)
   Genes: A0A109UXV8_9SACH or A0A0X8HX04_9SACH or A0A0X8HTB5_9SACH or A0A120K2G4_9SACH or A0A109UZH5_9SACH

3. pantothenate synthase (No1)
   pmet_r_0843 + 4.1459e-08 prot_A0A109UXV8 -> (R)-pantothenate + AMP + diphosphate + H+  (cytoplasm)
   Genes: A0A109UXV8_9SACH

4. pantothenate synthase (No2)
   pmet_r_0843 + 4.1459e-08 prot_A0A0X8HX04 -> (R)-pantothenate + AMP + diphosphate + H+  (cytoplasm)
   Genes: A0A0X8HX04_9SACH

5. pantothenate synthase (No3)
   pmet_r_0843 + 4.1459e-08 prot_A0A0X8HTB5 -> (R)-pantothenate + AMP + diphosphate + H+  (cytoplasm)
   Genes: A0A0X8HTB5_9SACH

6. pantothenate synthase (No4)
   pmet_r_0843 + 4.1459e-08 prot_A0A120K2G4 -> (R)-pantothenate + AMP + diphosphate + H+  (cytoplasm)
   Genes: A0A120K2G4_9SACH

7. pantothenate synthase (No5)
   pmet_r_0843 + 4.1459e-08 prot_A0A109UZH5 -> (R)-pantothenate + AMP + diphosphate + H+  (cytoplasm)
   Genes: A0A109UZH5_9SACH

8. aldehyde dehydrogenase (acetaldehyde, NADP), EC 1.2.1.4
   acetaldehyde + H2O + NADP(+) -> acetate + 2 H+ + NADPH  (cytoplasm)
   Genes: A0A0X8HR92_9SACH

9. acetyl-CoA synthetase (arm)
   acetate + ATP + CoA -> pmet_r_0112  (cytoplasm)
   Genes: A0A120K263_9SACH or A0A109UWZ2_9SACH

10. acetyl-CoA synthetase (No1)
   pmet_r_0112 + 4.1708e-06 prot_A0A120K263 -> acetyl-CoA + AMP + diphosphate  (cytoplasm)
   Genes: A0A120K263_9SACH

11. 2-isopropylmalate synthase, EC 2.3.3.13
   3-methyl-2-oxobutanoate + acetyl-CoA + H2O -> 2-isopropylmalate + CoA + H+  (cytoplasm)
   Genes: A0A120K1U0_9SACH

12. 2-isopropylmalate hydratase (reversible) (No1)
   2-isopropylmalate + 2.9965e-05 prot_A0A0X8HVM0 -> 2-isopropylmaleic acid + H2O  (cytoplasm)
   Genes: A0A0X8HVM0_9SACH

13. 2-isopropylmalate hydratase (No1)
   2-isopropylmaleic acid + H2O + 2.9965e-05 prot_A0A0X8HVM0 -> 2-isopropylmalate  (cytoplasm)
   Genes: A0A0X8HVM0_9SACH

14. 3-isopropylmalate dehydratase (reversible) (No1)
   2-isopropylmaleic acid + H2O + 2.9965e-05 prot_A0A0X8HVM0 -> (2R,3S)-3-isopropylmalate  (cytoplasm)
   Genes: A0A0X8HVM0_9SACH

15. 3-isopropylmalate dehydrogenase, EC 1.1.1.85
   (2R,3S)-3-isopropylmalate + NAD -> (2S)-2-isopropyl-3-oxosuccinate + H+ + NADH  (cytoplasm)
   Genes: A0A109UYH1_9SACH

16. 2-oxo-4-methyl-3-carboxypentanoate decarboxylation (No1)
   (2S)-2-isopropyl-3-oxosuccinate + H+ + 2.2474e-07 prot_A0A0X8HUY9 -> 4-methyl-2-oxopentanoate + CO2  (cytoplasm)
   Genes: A0A0X8HUY9_9SACH

17. 4-methyl-2-oxopentanoate decarboxylase, EC 4.1.1.-
   4-methyl-2-oxopentanoate + H+ -> 3-methylbutanal + CO2  (cytoplasm)
   Genes: A0A109UZP7_9SACH or AW171_hschr2171 [A0A120K0S8_9SACH] or AW171_hschr21022 [A0A125RE23_9SACH]

18. aldehyde dehydrogenase (isoamyl alcohol, NAD) (arm)
   3-methylbutanal + H+ + NADH -> pmet_r_0179  (cytoplasm)
   Genes: A0A120K106_9SACH or AW171_hschr84922 [A0A109V139_9SACH] or A0A0X8HV18_9SACH

19. aldehyde dehydrogenase (isoamyl alcohol, NAD) (No1)
   8.0515e-06 prot_A0A120K106 + pmet_r_0179 -> isoamylol + NAD  (cytoplasm)
   Genes: A0A120K106_9SACH

20. aldehyde dehydrogenase (isoamyl alcohol, NAD) (No2)
   8.0515e-06 prot_A0A109V139 + pmet_r_0179 -> isoamylol + NAD  (cytoplasm)
   Genes: AW171_hschr84922 [A0A109V139_9SACH]

21. aldehyde dehydrogenase (isoamyl alcohol, NAD) (No3)
   8.0515e-06 prot_A0A0X8HV18 + pmet_r_0179 -> isoamylol + NAD  (cytoplasm)
   Genes: A0A0X8HV18_9SACH

22. leucine transaminase (reversible) (No1)
   4-methyl-2-oxopentanoate + L-glutamate + 2.584e-07 prot_A0A0X8HUY9 -> 2-oxoglutarate + L-leucine  (cytoplasm)
   Genes: A0A0X8HUY9_9SACH

23. glutamate synthase (NADH2), EC 1.4.1.14
   2-oxoglutarate + H+ + L-glutamine + NADH -> 2 L-glutamate + NAD  (cytoplasm)
   Genes: A0A109UYQ4_9SACH

24. 2-aminoadipate transaminase, EC 2.6.1.39, 2.6.1.57, 2.6.1.7
   2-oxoadipic acid + L-glutamate -> 2-oxoglutarate + L-2-aminoadipate  (cytoplasm)
   Genes: A0A0X8HUV6_9SACH or A0A109UXD9_9SACH

25. phenylalanine transaminase, EC 2.6.1.39, 2.6.1.57
   2-oxoglutarate + L-phenylalanine -> keto-phenylpyruvate + L-glutamate  (cytoplasm)
   Genes: A0A0X8HUV6_9SACH

26. phenylalanine transaminase (reversible), EC 2.6.1.39, 2.6.1.57
   keto-phenylpyruvate + L-glutamate -> 2-oxoglutarate + L-phenylalanine  (cytoplasm)
   Genes: A0A0X8HUV6_9SACH

27. tryptophan transaminase, EC 2.6.1.39, 2.6.1.57
   2-oxoglutarate + L-tryptophan -> indole-3-pyruvate + L-glutamate  (cytoplasm)
   Genes: A0A0X8HUV6_9SACH

28. indole-3-pyruvate decarboxylase, EC 4.1.1.-, 4.1.1.1, 4.1.1.43, 4.1.1.74
   H+ + indole-3-pyruvate -> CO2 + indol-3-ylacetaldehyde  (cytoplasm)
   Genes: A0A109UZP7_9SACH or AW171_hschr2171 [A0A120K0S8_9SACH] or AW171_hschr21022 [A0A125RE23_9SACH]

29. aldehyde dehydrogenase (indole-3-acetaldehyde, NADP), EC 1.2.1.4
   H2O + indol-3-ylacetaldehyde + NADP(+) -> 2 H+ + indole-3-acetate + NADPH  (cytoplasm)
   Genes: A0A0X8HR92_9SACH

30. aldehyde dehydrogenase (tryptophol, NAD) (arm)
   H+ + indol-3-ylacetaldehyde + NADH -> pmet_r_0186  (cytoplasm)
   Genes: A0A120K106_9SACH or AW171_hschr84922 [A0A109V139_9SACH] or A0A0X8HV18_9SACH

31. aldehyde dehydrogenase (tryptophol, NAD) (No1)
   8.0515e-06 prot_A0A120K106 + pmet_r_0186 -> NAD + tryptophol  (cytoplasm)
   Genes: A0A120K106_9SACH

32. aldehyde dehydrogenase (tryptophol, NAD) (No2)
   8.0515e-06 prot_A0A109V139 + pmet_r_0186 -> NAD + tryptophol  (cytoplasm)
   Genes: AW171_hschr84922 [A0A109V139_9SACH]

33. aldehyde dehydrogenase (tryptophol, NAD) (No3)
   8.0515e-06 prot_A0A0X8HV18 + pmet_r_0186 -> NAD + tryptophol  (cytoplasm)
   Genes: A0A0X8HV18_9SACH

34. glutamyl-tRNA synthetase, EC 6.1.1.17
   ATP + L-glutamate + tRNA(Glu) -> AMP + diphosphate + Glu-tRNA(Glu)  (cytoplasm)
   Genes: A0A0X8HW74_9SACH

35. histidinol-phosphate transaminase, EC 2.6.1.9
   3-(imidazol-4-yl)-2-oxopropyl dihydrogen phosphate + L-glutamate -> 2-oxoglutarate + L-histidinol phosphate  (cytoplasm)
   Genes: A0A109UZY9_9SACH

36. 2-aminoadipate transaminase (reversible), EC 2.6.1.39, 2.6.1.57, 2.6.1.7
   2-oxoglutarate + L-2-aminoadipate -> 2-oxoadipic acid + L-glutamate  (cytoplasm)
   Genes: A0A0X8HUV6_9SACH or A0A109UXD9_9SACH

37. saccharopine dehydrogenase (NADP, L-glutamate forming), EC 1.5.1.10
   H+ + L-allysine + L-glutamate + NADPH -> H2O + L-saccharopine + NADP(+)  (cytoplasm)
   Genes: A0A109UZC6_9SACH

38. saccharopine dehydrogenase (NAD, L-lysine forming) (No1)
   H2O + L-saccharopine + NAD + 1.4775e-05 prot_A0A0X8HT17 -> 2-oxoglutarate + H+ + L-lysine + NADH  (cytoplasm)
   Genes: A0A0X8HT17_9SACH

39. tyrosine transaminase (reversible), EC 2.6.1.39, 2.6.1.57
   2-oxoglutarate + L-tyrosine -> 3-(4-hydroxyphenyl)pyruvate + L-glutamate  (cytoplasm)
   Genes: A0A0X8HUV6_9SACH

40. tyrosine transaminase, EC 2.6.1.39, 2.6.1.57
   3-(4-hydroxyphenyl)pyruvate + L-glutamate -> 2-oxoglutarate + L-tyrosine  (cytoplasm)
   Genes: A0A0X8HUV6_9SACH

41. aspartate transaminase (arm)
   2-oxoglutarate + L-aspartate -> pmet_r_0216  (cytoplasm)
   Genes: A0A0X8HUJ6_9SACH or A0A125RDX8_9SACH

42. aspartate transaminase (No1)
   pmet_r_0216 + 8.6266e-07 prot_A0A0X8HUJ6 -> L-glutamate + oxaloacetate  (cytoplasm)
   Genes: A0A0X8HUJ6_9SACH

43. aspartate transaminase (reversible) (arm)
   L-glutamate + oxaloacetate -> pmet_r_0216_REV  (cytoplasm)
   Genes: A0A0X8HUJ6_9SACH or A0A125RDX8_9SACH

44. aspartate transaminase (reversible) (No1)
   4.8393e-07 prot_A0A0X8HUJ6 + pmet_r_0216_REV -> 2-oxoglutarate + L-aspartate  (cytoplasm)
   Genes: A0A0X8HUJ6_9SACH

45. isoleucine transaminase (No1)
   2-oxoglutarate + L-isoleucine + 2.584e-07 prot_A0A0X8HUY9 -> (S)-3-methyl-2-oxopentanoate + L-glutamate  (cytoplasm)
   Genes: A0A0X8HUY9_9SACH

46. 3-methyl-2-oxopentanoate decarboxylase, EC 4.1.1.-, 4.1.1.1, 4.1.1.43, 4.1.1.74
   (S)-3-methyl-2-oxopentanoate + H+ -> 2-methylbutanal + CO2  (cytoplasm)
   Genes: A0A109UZP7_9SACH or AW171_hschr2171 [A0A120K0S8_9SACH] or AW171_hschr21022 [A0A125RE23_9SACH]

47. aldehyde dehydrogenase (2-methylbutanol, NADP), EC 1.1.1.-, 1.1.1.2
   2-methylbutanal + H+ + NADPH -> 2-methylbutanol + NADP(+)  (cytoplasm)
   Genes: AW171_hschr24 [A0A125RDS9_9SACH] or AW171_hschr24 [A0A125RDS9_9SACH] or AW171_hschr63992 [A0A120K2M2_9SACH] or AW171_hschr24 [A0A125RDS9_9SACH] or AW171_hschr63567 [A0A0X8HUC2_9SACH]

48. glucose 6-phosphate dehydrogenase (No1)
   D-glucose 6-phosphate + NADP(+) + 4.8648e-07 prot_A0A120K1L2 -> 6-O-phosphono-D-glucono-1,5-lactone + H+ + NADPH  (cytoplasm)
   Genes: A0A120K1L2_9SACH

49. 6-phosphogluconolactonase, EC 3.1.1.31
   6-O-phosphono-D-glucono-1,5-lactone + H2O -> 6-phospho-D-gluconate + H+  (cytoplasm)
   Genes: AW171_hschr74455 [A0A0X8HVY8_9SACH]

50. phosphogluconate dehydrogenase (No1)
   6-phospho-D-gluconate + NADP(+) + 3.8052e-06 prot_A0A109UWH7 -> CO2 + D-ribulose 5-phosphate + NADPH  (cytoplasm)
   Genes: AW171_hschr31709 [A0A109UWH7_9SACH]

51. ribose-5-phosphate isomerase, EC 5.3.1.6
   D-ribulose 5-phosphate -> ribose-5-phosphate  (cytoplasm)
   Genes: A0A0X8HU84_9SACH

52. phosphoribosylpyrophosphate synthetase, EC 2.7.6.1
   ATP + ribose-5-phosphate -> AMP + H+ + PRPP  (cytoplasm)
   Genes: (A0A0X8HR72_9SACH and AW171_hschr84684 [A0A109V096_9SACH]) or (A0A0X8HR72_9SACH and A0A0X8HVG8_9SACH) or (AW171_hschr84684 [A0A109V096_9SACH] and A0A125RE09_9SACH)

53. anthranilate phosphoribosyltransferase, EC 2.4.2.18
   anthranilate + PRPP -> diphosphate + N-(5-phospho-beta-D-ribosyl)anthranilate  (cytoplasm)
   Genes: A0A109UX50_9SACH

54. ATP phosphoribosyltransferase, EC 2.4.2.17
   ATP + PRPP -> 5-phosphoribosyl-ATP + diphosphate  (cytoplasm)
   Genes: A0A0X8HRA2_9SACH

55. phosphoribosyl-ATP pyrophosphatase, EC 1.1.1.23, 3.5.4.19, 3.6.1.31
   5-phosphoribosyl-ATP + H2O -> 1-(5-phosphoribosyl)-5'-AMP + diphosphate + H+  (cytoplasm)
   Genes: A0A109UYI9_9SACH

56. phosphoribosyl-AMP cyclohydrolase, EC 1.1.1.23, 3.5.4.19, 3.6.1.31
   1-(5-phosphoribosyl)-5'-AMP + H2O -> 1-(5-phospho-D-ribosyl)-5-[(5-phospho-D-ribosylamino)methylideneamino]imidazole-4-carboxamide  (cytoplasm)
   Genes: A0A109UYI9_9SACH

57. 1-(5-phosphoribosyl)-5-[(5-phosphoribosylamino)methylideneamino)imidazole-4-carboxamide isomerase (No1)
   1-(5-phospho-D-ribosyl)-5-[(5-phospho-D-ribosylamino)methylideneamino]imidazole-4-carboxamide + 8.6806e-06 prot_A0A0X8HSJ3 -> 5-[(5-phospho-1-deoxy-D-ribulos-1-ylamino)methylideneamino]-1-(5-phospho-D-ribosyl)imidazole-4-carboxamide  (cytoplasm)
   Genes: A0A0X8HSJ3_9SACH

58. Imidazole-glycerol-3-phosphate synthase (No1)
   5-[(5-phospho-1-deoxy-D-ribulos-1-ylamino)methylideneamino]-1-(5-phospho-D-ribosyl)imidazole-4-carboxamide + L-glutamine + 2.3742e-05 prot_A0A0X8HTV1 -> AICAR + D-erythro-1-(imidazol-4-yl)glycerol 3-phosphate + H+ + L-glutamate  (cytoplasm)
   Genes: A0A0X8HTV1_9SACH

59. phosphoribosylaminoimidazolecarboxamide formyltransferase, EC 2.1.2.3, 3.5.4.10
   10-formyl-THF + AICAR -> phosphoribosyl-formamido-carboxamide + THF  (cytoplasm)
   Genes: AW171_hschr63749 [A0A0X8HUN4_9SACH]

60. inosine monophosphate cyclohydrolase, EC 2.1.2.3, 3.5.4.10
   phosphoribosyl-formamido-carboxamide -> H2O + IMP  (cytoplasm)
   Genes: AW171_hschr63749 [A0A0X8HUN4_9SACH]

61. inosine monophosphate cyclohydrolase (reversible), EC 2.1.2.3, 3.5.4.10
   H2O + IMP -> phosphoribosyl-formamido-carboxamide  (cytoplasm)
   Genes: AW171_hschr63749 [A0A0X8HUN4_9SACH]

62. phosphoribosylaminoimidazolecarboxamide formyltransferase (reversible), EC 2.1.2.3, 3.5.4.10
   phosphoribosyl-formamido-carboxamide + THF -> 10-formyl-THF + AICAR  (cytoplasm)
   Genes: AW171_hschr63749 [A0A0X8HUN4_9SACH]

63. glycinamide ribotide transformylase, EC 2.1.2.2
   10-formyl-THF + 5-phospho-ribosyl-glycineamide -> 5'-phosphoribosyl-N-formylglycineamide + H+ + THF  (cytoplasm)
   Genes: A0A0X8HW12_9SACH

64. 5'-phosphoribosylformyl glycinamidine synthetase, EC 6.3.5.3
   5'-phosphoribosyl-N-formylglycineamide + ATP + H2O + L-glutamine -> 5'-phosphoribosyl-N-formylglycineamidine + ADP + H+ + L-glutamate + phosphate  (cytoplasm)
   Genes: A0A120K0Q1_9SACH

65. phopshoribosylaminoimidazole synthetase, EC 6.3.3.1, 6.3.4.13
   5'-phosphoribosyl-N-formylglycineamidine + ATP -> 5'-phosphoribosyl-5-aminoimidazole + ADP + 2 H+ + phosphate  (cytoplasm)
   Genes: A0A0X8HWF4_9SACH

66. phosphoribosylaminoimidazole-carboxylase (No1)
   5'-phosphoribosyl-5-aminoimidazole + ATP + CO2 + H2O + 6.9444e-06 prot_A0A0X8HTR2 -> ADP + H+ + phosphate + phosphoribosyl-carboxy-aminoimidazole  (cytoplasm)
   Genes: A0A0X8HTR2_9SACH

67. phosphoribosyl amino imidazolesuccinocarbozamide synthetase, EC 6.3.2.6
   ATP + L-aspartate + phosphoribosyl-carboxy-aminoimidazole -> 5'-phosphoribosyl-4-(N-succinocarboxamide)-5-aminoimidazole + ADP + H+ + phosphate  (cytoplasm)
   Genes: A0A125RE08_9SACH

68. adenylosuccinate lyase (AICAR), EC 4.3.2.2
   5'-phosphoribosyl-4-(N-succinocarboxamide)-5-aminoimidazole -> AICAR + fumarate  (cytoplasm)
   Genes: A0A109UX25_9SACH

69. fumarase, cytoplasmic, EC 4.2.1.2
   fumarate + H2O -> (S)-malate  (cytoplasm)
   Genes: A0A0X8HRK6_9SACH

70. malate dehydrogenase, cytoplasmic, EC 1.1.1.37
   (S)-malate + NAD -> H+ + NADH + oxaloacetate  (cytoplasm)
   Genes: A0A120K0R4_9SACH

71. phosphoenolpyruvate carboxykinase, EC 4.1.1.49
   ATP + oxaloacetate -> ADP + CO2 + phosphoenolpyruvate  (cytoplasm)
   Genes: A0A0X8HWY6_9SACH

72. enolase (reversible), EC 4.2.1.11
   H2O + phosphoenolpyruvate -> 2-phospho-D-glyceric acid  (cytoplasm)
   Genes: A0A109UZC9_9SACH

73. enolase, EC 4.2.1.11
   2-phospho-D-glyceric acid -> H2O + phosphoenolpyruvate  (cytoplasm)
   Genes: A0A109UZC9_9SACH

74. 3-deoxy-D-arabino-heptulosonate 7-phosphate synthetase (No1)
   D-erythrose 4-phosphate + H2O + phosphoenolpyruvate + 2.3742e-05 prot_A0A109UZ91 -> 7-phospho-2-dehydro-3-deoxy-D-arabino-heptonic acid + phosphate  (cytoplasm)
   Genes: A0A109UZ91_9SACH

75. 3-dehydroquinate synthase (No1)
   7-phospho-2-dehydro-3-deoxy-D-arabino-heptonic acid + 2.2222e-06 prot_A0A109UX51 -> 3-dehydroquinate + phosphate  (cytoplasm)
   Genes: ARO1 [A0A109UX51_9SACH]

76. 3-dehydroquinate dehydratase (No1)
   3-dehydroquinate + 2.2222e-06 prot_A0A109UX51 -> 3-dehydroshikimate + H2O  (cytoplasm)
   Genes: ARO1 [A0A109UX51_9SACH]

77. shikimate dehydrogenase (No1)
   3-dehydroshikimate + H+ + NADPH + 2.898e-06 prot_A0A109UX51 -> NADP(+) + shikimate  (cytoplasm)
   Genes: ARO1 [A0A109UX51_9SACH]

78. isocitrate dehydrogenase (NADP) (arm)
   isocitrate + NADP(+) -> pmet_r_0659  (cytoplasm)
   Genes: A0A0X8HR56_9SACH or A0A0X8HRE4_9SACH

79. isocitrate dehydrogenase (NADP) (No1)
   pmet_r_0659 + 4.7646e-06 prot_A0A0X8HR56 -> 2-oxoglutarate + CO2 + NADPH  (cytoplasm)
   Genes: A0A0X8HR56_9SACH

80. L-erythro-4-hydroxyglutamate:2-oxoglutarate aminotransferase (No1)
   2-oxoglutarate + erythro-4-hydroxy-L-glutamic acid + 8.6266e-07 prot_A0A0X8HUJ6 -> 4-hydroxy-2-oxoglutarate + L-glutamate  (cytoplasm)
   Genes: A0A0X8HUJ6_9SACH

81. isoleucine transaminase (reversible) (No1)
   (S)-3-methyl-2-oxopentanoate + L-glutamate + 2.584e-07 prot_A0A0X8HUY9 -> 2-oxoglutarate + L-isoleucine  (cytoplasm)
   Genes: A0A0X8HUY9_9SACH

82. leucine transaminase (No1)
   2-oxoglutarate + L-leucine + 3.0933e-07 prot_A0A0X8HUY9 -> 4-methyl-2-oxopentanoate + L-glutamate  (cytoplasm)
   Genes: A0A0X8HUY9_9SACH

83. valine transaminase (reversible) (No1)
   3-methyl-2-oxobutanoate + L-glutamate + 2.584e-07 prot_A0A0X8HUY9 -> 2-oxoglutarate + L-valine  (cytoplasm)
   Genes: A0A0X8HUY9_9SACH

84. ornithine transaminase (No1)
   2-oxoglutarate + ornithine + 6.4599e-05 prot_A0A109UZW4 -> L-glutamate + L-glutamic 5-semialdehyde  (cytoplasm)
   Genes: A0A109UZW4_9SACH

85. valine transaminase (No1)
   2-oxoglutarate + L-valine + 2.2474e-07 prot_A0A0X8HUY9 -> 3-methyl-2-oxobutanoate + L-glutamate  (cytoplasm)
   Genes: A0A0X8HUY9_9SACH

86. 3-methyl-2-oxobutanoate decarboxylase, EC 4.1.1.-, 4.1.1.1, 4.1.1.43, 4.1.1.74
   3-methyl-2-oxobutanoate + H+ -> CO2 + isobutyraldehyde  (cytoplasm)
   Genes: A0A109UZP7_9SACH or AW171_hschr2171 [A0A120K0S8_9SACH] or AW171_hschr21022 [A0A125RE23_9SACH]

87. aldehyde dehydrogenase (isobutyl alcohol, NAD) (arm)
   H+ + isobutyraldehyde + NADH -> pmet_r_0182  (cytoplasm)
   Genes: A0A120K106_9SACH or AW171_hschr84922 [A0A109V139_9SACH] or A0A0X8HV18_9SACH

88. aldehyde dehydrogenase (isobutyl alcohol, NAD) (No1)
   8.0515e-06 prot_A0A120K106 + pmet_r_0182 -> isobutanol + NAD  (cytoplasm)
   Genes: A0A120K106_9SACH

89. aldehyde dehydrogenase (isobutyl alcohol, NAD) (No2)
   8.0515e-06 prot_A0A109V139 + pmet_r_0182 -> isobutanol + NAD  (cytoplasm)
   Genes: AW171_hschr84922 [A0A109V139_9SACH]

90. aldehyde dehydrogenase (isobutyl alcohol, NAD) (No3)
   8.0515e-06 prot_A0A0X8HV18 + pmet_r_0182 -> isobutanol + NAD  (cytoplasm)
   Genes: A0A0X8HV18_9SACH

91. isocitrate dehydrogenase (NADP) (No2)
   pmet_r_0659 + 4.7646e-06 prot_A0A0X8HRE4 -> 2-oxoglutarate + CO2 + NADPH  (cytoplasm)
   Genes: A0A0X8HRE4_9SACH

92. prephenate dehydrogenase (NADP) (No1)
   NADP(+) + prephenate + 1.0562e-05 prot_A0A120K1R0 -> 3-(4-hydroxyphenyl)pyruvate + CO2 + NADPH  (cytoplasm)
   Genes: A0A120K1R0_9SACH

93. shikimate kinase (No1)
   ATP + shikimate + 0.00018519 prot_A0A109UX51 -> 3-phosphoshikimic acid + ADP + H+  (cytoplasm)
   Genes: ARO1 [A0A109UX51_9SACH]

94. 3-phosphoshikimate 1-carboxyvinyltransferase (No1)
   3-phosphoshikimic acid + phosphoenolpyruvate + 8.2672e-06 prot_A0A109UX51 -> 5-O-(1-carboxyvinyl)-3-phosphoshikimic acid + phosphate  (cytoplasm)
   Genes: ARO1 [A0A109UX51_9SACH]

95. chorismate synthase, EC 4.2.3.5
   5-O-(1-carboxyvinyl)-3-phosphoshikimic acid -> chorismate + phosphate  (cytoplasm)
   Genes: A0A0X8HRF2_9SACH

96. anthranilate synthase, EC 4.1.3.27
   chorismate + L-glutamine -> anthranilate + H+ + L-glutamate + pyruvate  (cytoplasm)
   Genes: A0A109V0J6_9SACH and A0A0X8HUA9_9SACH

97. pyruvate decarboxylase, EC 4.1.1.-, 4.1.1.1, 4.1.1.43, 4.1.1.74
   H+ + pyruvate -> acetaldehyde + CO2  (cytoplasm)
   Genes: A0A109UZP7_9SACH or AW171_hschr2171 [A0A120K0S8_9SACH] or AW171_hschr21022 [A0A125RE23_9SACH]

98. acetaldehyde condensation, EC 4.1.1.-, 4.1.1.1, 4.1.1.43, 4.1.1.74
   2 acetaldehyde -> (R)-acetoin  (cytoplasm)
   Genes: A0A109UZP7_9SACH or AW171_hschr2171 [A0A120K0S8_9SACH] or AW171_hschr21022 [A0A125RE23_9SACH]

99. pyruvate decarboxylase (acetoin-forming), EC 4.1.1.-, 4.1.1.1, 4.1.1.43, 4.1.1.74
   acetaldehyde + H+ + pyruvate -> (R)-acetoin + CO2  (cytoplasm)
   Genes: A0A109UZP7_9SACH or AW171_hschr2171 [A0A120K0S8_9SACH] or AW171_hschr21022 [A0A125RE23_9SACH]

100. alcohol dehydrogenase, (acetaldehyde to ethanol), EC 1.1.1.1
   acetaldehyde + H+ + NADH -> ethanol + NAD  (cytoplasm)
   Genes: A0A120K106_9SACH or AW171_hschr84922 [A0A109V139_9SACH]

101. alcohol dehydrogenase (ethanol to acetaldehyde), EC 1.1.1.1
   ethanol + NAD -> acetaldehyde + H+ + NADH  (cytoplasm)
   Genes: A0A120K106_9SACH or AW171_hschr84922 [A0A109V139_9SACH]

102. acetaldehyde dehydrogenase, EC 1.2.1.3
   acetaldehyde + H2O + NAD -> acetate + H+ + NADH  (cytoplasm)
   Genes: A0A0X8HRE3_9SACH or A0A0X8HR92_9SACH

103. chorismate mutase (No1)
   chorismate + 7.6947e-07 prot_A0A109UWD5 -> prephenate  (cytoplasm)
   Genes: A0A109UWD5_9SACH

104. prephenate dehydratase, EC 4.2.1.51
   H+ + prephenate -> CO2 + H2O + keto-phenylpyruvate  (cytoplasm)
   Genes: A0A120K0R3_9SACH

105. pyruvate kinase (No1)
   ADP + H+ + phosphoenolpyruvate + 1.1973e-06 prot_A0A0X8HT91 -> ATP + pyruvate  (cytoplasm)
   Genes: AW171_hschr52992 [A0A0X8HT91_9SACH]

106. phosphoglycerate mutase (reversible) (arm)
   2-phospho-D-glyceric acid -> pmet_r_0893_REV  (cytoplasm)
   Genes: AW171_hschr265 [A0A120K0P8_9SACH] or A0A109V0G8_9SACH

107. phosphoglycerate mutase (reversible) (No1)
   5.2411e-07 prot_A0A120K0P8 + pmet_r_0893_REV -> 3-phosphonato-D-glycerate(3-)  (cytoplasm)
   Genes: AW171_hschr265 [A0A120K0P8_9SACH]

108. phosphoglycerate mutase (arm)
   3-phosphonato-D-glycerate(3-) -> pmet_r_0893  (cytoplasm)
   Genes: AW171_hschr265 [A0A120K0P8_9SACH] or A0A109V0G8_9SACH

109. phosphoglycerate mutase (No1)
   pmet_r_0893 + 5.2411e-07 prot_A0A120K0P8 -> 2-phospho-D-glyceric acid  (cytoplasm)
   Genes: AW171_hschr265 [A0A120K0P8_9SACH]

110. phosphoglycerate mutase (No2)
   5.2411e-07 prot_A0A109V0G8 + pmet_r_0893 -> 2-phospho-D-glyceric acid  (cytoplasm)
   Genes: A0A109V0G8_9SACH

111. phosphoglycerate kinase (reversible) (No1)
   3-phosphonato-D-glycerate(3-) + ATP + 7.8468e-07 prot_A0A0X8HRB3 -> 1,3-bisphospho-D-glycerate + ADP  (cytoplasm)
   Genes: A0A0X8HRB3_9SACH

112. diphosphoglyceromutase (No1)
   1,3-bisphospho-D-glycerate + 5.2411e-07 prot_A0A109V0G8 -> 2,3-bisphospho-D-glyceric acid + H+  (cytoplasm)
   Genes: A0A109V0G8_9SACH

113. diphosphoglyceromutase (reversible) (No1)
   2,3-bisphospho-D-glyceric acid + H+ + 5.2411e-07 prot_A0A109V0G8 -> 1,3-bisphospho-D-glycerate  (cytoplasm)
   Genes: A0A109V0G8_9SACH

114. phosphoglycerate kinase (No1)
   1,3-bisphospho-D-glycerate + ADP + 2.8842e-07 prot_A0A0X8HRB3 -> 3-phosphonato-D-glycerate(3-) + ATP  (cytoplasm)
   Genes: A0A0X8HRB3_9SACH

115. glyceraldehyde-3-phosphate dehydrogenase (reversible) (No1)
   1,3-bisphospho-D-glycerate + H+ + NADH + 3.7742e-06 prot_A0A109UYN1 -> glyceraldehyde 3-phosphate + NAD + phosphate  (cytoplasm)
   Genes: AW171_hschr84921 [A0A109UYN1_9SACH]

116. glyceraldehyde-3-phosphate dehydrogenase (No1)
   glyceraldehyde 3-phosphate + NAD + phosphate + 9.5785e-06 prot_A0A109UYN1 -> 1,3-bisphospho-D-glycerate + H+ + NADH  (cytoplasm)
   Genes: AW171_hschr84921 [A0A109UYN1_9SACH]

117. transaldolase (No1)
   glyceraldehyde 3-phosphate + sedoheptulose 7-phosphate + 1.213e-05 prot_A0A0X8HUM8 -> D-erythrose 4-phosphate + D-fructose 6-phosphate  (cytoplasm)
   Genes: A0A0X8HUM8_9SACH

118. transketolase 2 (No1)
   D-erythrose 4-phosphate + D-xylulose 5-phosphate + 2.851e-06 prot_A0A109UWT9 -> D-fructose 6-phosphate + glyceraldehyde 3-phosphate  (cytoplasm)
   Genes: AW171_hschr2294 [A0A109UWT9_9SACH]

119. mannose-6-phosphate isomerase (reversible), EC 5.3.1.8
   D-fructose 6-phosphate -> D-mannose 6-phosphate  (cytoplasm)
   Genes: A0A120K283_9SACH

120. mannose-6-phosphate isomerase, EC 5.3.1.8
   D-mannose 6-phosphate -> D-fructose 6-phosphate  (cytoplasm)
   Genes: A0A120K283_9SACH

121. phosphofructokinase (arm)
   ATP + D-fructose 6-phosphate -> pmet_r_0886  (cytoplasm)
   Genes: A0A0X8HTZ2_9SACH or A0A0X8HRZ5_9SACH

122. phosphofructokinase (No1)
   pmet_r_0886 + 7.7809e-07 prot_A0A0X8HTZ2 -> ADP + D-fructose 1,6-bisphosphate + H+  (cytoplasm)
   Genes: A0A0X8HTZ2_9SACH

123. fructose-bisphosphatase, EC 3.1.3.11
   D-fructose 1,6-bisphosphate + H2O -> D-fructose 6-phosphate + phosphate  (cytoplasm)
   Genes: A0A109UWM0_9SACH

124. glucose-6-phosphate isomerase (reversible) (No1)
   D-fructose 6-phosphate + 4.2735e-07 prot_A0A0X8HSU0 -> D-glucose 6-phosphate  (cytoplasm)
   Genes: A0A0X8HSU0_9SACH

125. phosphoglucomutase, EC 5.4.2.2
   D-glucose 6-phosphate -> D-glucose 1-phosphate  (cytoplasm)
   Genes: AW171_hschr2397 [A0A120K101_9SACH]

126. phosphoglucomutase (reversible), EC 5.4.2.2
   D-glucose 1-phosphate -> D-glucose 6-phosphate  (cytoplasm)
   Genes: AW171_hschr2397 [A0A120K101_9SACH]

127. glucose-6-phosphate isomerase (No1)
   D-glucose 6-phosphate + 2.7778e-07 prot_A0A0X8HSU0 -> D-fructose 6-phosphate  (cytoplasm)
   Genes: A0A0X8HSU0_9SACH

128. transaldolase (reversible) (No1)
   D-erythrose 4-phosphate + D-fructose 6-phosphate + 1.213e-05 prot_A0A0X8HUM8 -> glyceraldehyde 3-phosphate + sedoheptulose 7-phosphate  (cytoplasm)
   Genes: A0A0X8HUM8_9SACH

129. fructose-bisphosphate aldolase (reversible) (No1)
   dihydroxyacetone phosphate + glyceraldehyde 3-phosphate + 0.13889 prot_A0A0X8HSX2 -> D-fructose 1,6-bisphosphate  (cytoplasm)
   Genes: A0A0X8HSX2_9SACH

130. fructose-bisphosphate aldolase (No1)
   D-fructose 1,6-bisphosphate + 4.3066e-06 prot_A0A0X8HSX2 -> dihydroxyacetone phosphate + glyceraldehyde 3-phosphate  (cytoplasm)
   Genes: A0A0X8HSX2_9SACH

131. triose-phosphate isomerase (No1)
   dihydroxyacetone phosphate + 5.5556e-07 prot_A0A109V039 -> glyceraldehyde 3-phosphate  (cytoplasm)
   Genes: A0A109V039_9SACH

132. transketolase 1 (reversible) (No1)
   glyceraldehyde 3-phosphate + sedoheptulose 7-phosphate + 2.851e-06 prot_A0A109UWT9 -> D-xylulose 5-phosphate + ribose-5-phosphate  (cytoplasm)
   Genes: AW171_hschr2294 [A0A109UWT9_9SACH]

133. transketolase 1 (No1)
   D-xylulose 5-phosphate + ribose-5-phosphate + 2.851e-06 prot_A0A109UWT9 -> glyceraldehyde 3-phosphate + sedoheptulose 7-phosphate  (cytoplasm)
   Genes: AW171_hschr2294 [A0A109UWT9_9SACH]

134. transketolase 2 (reversible) (No1)
   D-fructose 6-phosphate + glyceraldehyde 3-phosphate + 2.851e-06 prot_A0A109UWT9 -> D-erythrose 4-phosphate + D-xylulose 5-phosphate  (cytoplasm)
   Genes: AW171_hschr2294 [A0A109UWT9_9SACH]

135. sedoheptulose 1,7-bisphosphate D-glyceraldehyde-3-phosphate-lyase (reversible) (No1)
   D-erythrose 4-phosphate + dihydroxyacetone phosphate + 0.13889 prot_A0A0X8HSX2 -> sedoheptulose 1,7-bisphosphate  (cytoplasm)
   Genes: A0A0X8HSX2_9SACH

136. sedoheptulose bisphosphatase, EC 3.1.3.37
   sedoheptulose 1,7-bisphosphate -> phosphate + sedoheptulose 7-phosphate  (cytoplasm)
   Genes: A0A109UXG2_9SACH

137. phosphofructokinase (s7p) (arm)
   ATP + sedoheptulose 7-phosphate -> pmet_r_0887  (cytoplasm)
   Genes: A0A0X8HTZ2_9SACH or A0A0X8HRZ5_9SACH

138. phosphofructokinase (s7p) (No1)
   7.7809e-07 prot_A0A0X8HTZ2 + pmet_r_0887 -> ADP + H+ + sedoheptulose 1,7-bisphosphate  (cytoplasm)
   Genes: A0A0X8HTZ2_9SACH

139. sedoheptulose 1,7-bisphosphate D-glyceraldehyde-3-phosphate-lyase (No1)
   sedoheptulose 1,7-bisphosphate + 0.092593 prot_A0A0X8HSX2 -> D-erythrose 4-phosphate + dihydroxyacetone phosphate  (cytoplasm)
   Genes: A0A0X8HSX2_9SACH

140. D-fructose 1-phosphate D-glyceraldehyde-3-phosphate-lyase (reversible) (No1)
   D-glyceraldehyde + dihydroxyacetone phosphate + 0.13889 prot_A0A0X8HSX2 -> D-fructose 1-phosphate  (cytoplasm)
   Genes: A0A0X8HSX2_9SACH

141. D-fructose 1-phosphate D-glyceraldehyde-3-phosphate-lyase (No1)
   D-fructose 1-phosphate + 4.5687e-05 prot_A0A0X8HSX2 -> D-glyceraldehyde + dihydroxyacetone phosphate  (cytoplasm)
   Genes: A0A0X8HSX2_9SACH

142. phosphofructokinase (s7p) (No2)
   7.7809e-07 prot_A0A0X8HRZ5 + pmet_r_0887 -> ADP + H+ + sedoheptulose 1,7-bisphosphate  (cytoplasm)
   Genes: A0A0X8HRZ5_9SACH

143. ribulose 5-phosphate 3-epimerase (reversible) (No1)
   D-xylulose 5-phosphate + 2.1368e-07 prot_A0A109UX06 -> D-ribulose 5-phosphate  (cytoplasm)
   Genes: A0A109UX06_9SACH

144. 3,4-dihydroxy-2-butanone-4-phosphate synthase (No1)
   D-ribulose 5-phosphate + 3.9683e-05 prot_A0A109UVV0 -> 2-hydroxy-3-oxobutyl phosphate + formate + H+  (cytoplasm)
   Genes: A0A109UVV0_9SACH

145. riboflavin synthase (No1)
   2-hydroxy-3-oxobutyl phosphate + 5-amino-6-(D-ribitylamino)uracil + 0.003655 prot_A0A0X8HTA7 -> 6,7-dimethyl-8-(1-D-ribityl)lumazine + 2 H2O + phosphate  (cytoplasm)
   Genes: A0A0X8HTA7_9SACH

146. riboflavin synthase, EC 2.5.1.9
   2 6,7-dimethyl-8-(1-D-ribityl)lumazine -> 5-amino-6-(D-ribitylamino)uracil + riboflavin  (cytoplasm)
   Genes: A0A109UX24_9SACH

147. riboflavin kinase, EC 2.7.1.26
   ATP + riboflavin -> ADP + FMN + H+  (cytoplasm)
   Genes: A0A0X8HT70_9SACH

148. FMN adenylyltransferase, EC 2.7.7.2
   ATP + FMN + H+ -> diphosphate + FAD  (cytoplasm)
   Genes: A0A120K177_9SACH

149. ribulose 5-phosphate 3-epimerase (No1)
   D-ribulose 5-phosphate + 2.1368e-07 prot_A0A109UX06 -> D-xylulose 5-phosphate  (cytoplasm)
   Genes: A0A109UX06_9SACH

150. triose-phosphate isomerase (reversible) (No1)
   glyceraldehyde 3-phosphate + 1.6633e-08 prot_A0A109V039 -> dihydroxyacetone phosphate  (cytoplasm)
   Genes: A0A109V039_9SACH

151. phosphopentomutase (reversible), EC 5.4.2.2, 5.4.2.7
   ribose-5-phosphate -> alpha-D-ribose 1-phosphate(2-)  (cytoplasm)
   Genes: AW171_hschr2397 [A0A120K101_9SACH] or A0A120K232_9SACH

152. phosphopentomutase, EC 5.4.2.2, 5.4.2.7
   alpha-D-ribose 1-phosphate(2-) -> ribose-5-phosphate  (cytoplasm)
   Genes: AW171_hschr2397 [A0A120K101_9SACH] or A0A120K232_9SACH

153. ribose-5-phosphate isomerase (reversible), EC 5.3.1.6
   ribose-5-phosphate -> D-ribulose 5-phosphate  (cytoplasm)
   Genes: A0A0X8HU84_9SACH

154. guanosine phosphorylase (reversible) (No1)
   alpha-D-ribose 1-phosphate(2-) + guanine + 1.7581e-06 prot_A0A0X8HTP1 -> guanosine + phosphate  (cytoplasm)
   Genes: A0A0X8HTP1_9SACH

155. guanosine phosphorylase (No1)
   guanosine + phosphate + 4.7081e-06 prot_A0A0X8HTP1 -> alpha-D-ribose 1-phosphate(2-) + guanine  (cytoplasm)
   Genes: A0A0X8HTP1_9SACH

156. inosine phosphorylase (reversible) (No1)
   alpha-D-ribose 1-phosphate(2-) + hypoxanthine + 2.1872e-06 prot_A0A0X8HTP1 -> inosine + phosphate  (cytoplasm)
   Genes: A0A0X8HTP1_9SACH

157. inosine phosphorylase (No1)
   inosine + phosphate + 2.3343e-06 prot_A0A0X8HTP1 -> alpha-D-ribose 1-phosphate(2-) + hypoxanthine  (cytoplasm)
   Genes: A0A0X8HTP1_9SACH

158. phosphofructokinase (No2)
   pmet_r_0886 + 7.7809e-07 prot_A0A0X8HRZ5 -> ADP + D-fructose 1,6-bisphosphate + H+  (cytoplasm)
   Genes: A0A0X8HRZ5_9SACH

159. phosphomannomutase (reversible) (No1)
   D-mannose 6-phosphate + 2.775e-05 prot_A0A109UYP8 -> D-mannose 1-phosphate  (cytoplasm)
   Genes: A0A109UYP8_9SACH

160. mannose-1-phosphate guanylyltransferase, EC 2.7.7.13
   D-mannose 1-phosphate + GTP + H+ -> diphosphate + GDP-alpha-D-mannose  (cytoplasm)
   Genes: A0A109UWA1_9SACH

161. phosphomannomutase (No1)
   D-mannose 1-phosphate + 6.3131e-05 prot_A0A109UYP8 -> D-mannose 6-phosphate  (cytoplasm)
   Genes: A0A109UYP8_9SACH

162. phosphoglycerate mutase (reversible) (No2)
   5.2411e-07 prot_A0A109V0G8 + pmet_r_0893_REV -> 3-phosphonato-D-glycerate(3-)  (cytoplasm)
   Genes: A0A109V0G8_9SACH

163. malate dehydrogenase, cytoplasmic (reversible), EC 1.1.1.37
   H+ + NADH + oxaloacetate -> (S)-malate + NAD  (cytoplasm)
   Genes: A0A120K0R4_9SACH

164. fumarase, cytoplasmic (reversible), EC 4.2.1.2
   (S)-malate -> fumarate + H2O  (cytoplasm)
   Genes: A0A0X8HRK6_9SACH

165. adenylosuccinate lyase (reversible), EC 4.3.2.2
   AMP + fumarate -> adenylo-succinate  (cytoplasm)
   Genes: A0A109UX25_9SACH

166. adenylosuccinate lyase, EC 4.3.2.2
   adenylo-succinate -> AMP + fumarate  (cytoplasm)
   Genes: A0A109UX25_9SACH

167. argininosuccinate lyase (reversible), EC 4.3.2.1
   fumarate + L-arginine -> (N(omega)-L-arginino)succinic acid  (cytoplasm)
   Genes: A0A109V016_9SACH

168. argininosuccinate lyase, EC 4.3.2.1
   (N(omega)-L-arginino)succinic acid -> fumarate + L-arginine  (cytoplasm)
   Genes: A0A109V016_9SACH

169. arginase (No1)
   H2O + L-arginine + 5.1728e-07 prot_A0A109UY09 -> ornithine + urea  (cytoplasm)
   Genes: A0A109UY09_9SACH

170. ornithine carbamoyltransferase, EC 2.1.3.3
   carbamoyl phosphate + ornithine -> H+ + L-citrulline + phosphate  (cytoplasm)
   Genes: A0A120K1F7_9SACH

171. argininosuccinate synthase, EC 6.3.4.5
   ATP + L-aspartate + L-citrulline -> (N(omega)-L-arginino)succinic acid + AMP + diphosphate + H+  (cytoplasm)
   Genes: A0A120K181_9SACH

172. argininosuccinate synthase (reversible), EC 6.3.4.5
   (N(omega)-L-arginino)succinic acid + AMP + diphosphate + H+ -> ATP + L-aspartate + L-citrulline  (cytoplasm)
   Genes: A0A120K181_9SACH

173. asparagine synthase (glutamine-hydrolysing), EC 6.3.5.4
   ATP + H2O + L-aspartate + L-glutamine -> AMP + diphosphate + H+ + L-asparagine + L-glutamate  (cytoplasm)
   Genes: AW171_hschr63947 [A0A120K2L7_9SACH]

174. L-asparaginase, EC 3.5.1.1
   H2O + L-asparagine -> ammonium + L-aspartate  (cytoplasm)
   Genes: A0A120K1U2_9SACH

175. aspartate kinase (No1)
   ATP + L-aspartate + 1.2237e-06 prot_A0A0X8HRB7 -> 4-phospho-L-aspartate + ADP  (cytoplasm)
   Genes: A0A0X8HRB7_9SACH

176. aspartate-semialdehyde dehydrogenase, EC 1.2.1.11
   4-phospho-L-aspartate + H+ + NADPH -> L-aspartate 4-semialdehyde + NADP(+) + phosphate  (cytoplasm)
   Genes: A0A109UX83_9SACH

177. homoserine dehydrogenase (NADH), EC 1.1.1.3
   H+ + L-aspartate 4-semialdehyde + NADH -> L-homoserine + NAD  (cytoplasm)
   Genes: A0A0X8HT38_9SACH

178. homoserine kinase, EC 2.7.1.39
   ATP + L-homoserine -> ADP + H+ + O-phospho-L-homoserine  (cytoplasm)
   Genes: A0A0X8HVJ0_9SACH

179. threonine synthase, EC 4.2.3.1
   H2O + O-phospho-L-homoserine -> L-threonine + phosphate  (cytoplasm)
   Genes: A0A109V078_9SACH

180. L-threonine deaminase, EC 4.3.1.17, 4.3.1.19
   L-threonine -> 2-oxobutanoate + ammonium  (cytoplasm)
   Genes: A0A109UY57_9SACH

181. threonine aldolase, EC 4.1.2.48
   L-threonine -> acetaldehyde + L-glycine  (cytoplasm)
   Genes: A0A0X8HTL0_9SACH

182. phosphoribosylglycinamidine synthetase, EC 6.3.3.1, 6.3.4.13
   5-phosphoribosylamine + ATP + L-glycine -> 5-phospho-ribosyl-glycineamide + ADP + H+ + phosphate  (cytoplasm)
   Genes: A0A0X8HWF4_9SACH

183. glycine hydroxymethyltransferase (reversible) (arm)
   5,10-methylenetetrahydrofolate + H2O + L-glycine -> pmet_r_0502_REV  (cytoplasm)
   Genes: A0A109UVA6_9SACH or A0A0X8HQP7_9SACH

184. glycine hydroxymethyltransferase (reversible) (No1)
   1.7581e-05 prot_A0A109UVA6 + pmet_r_0502_REV -> L-serine + THF  (cytoplasm)
   Genes: A0A109UVA6_9SACH

185. L-serine deaminase, EC 4.3.1.17, 4.3.1.19
   L-serine -> ammonium + pyruvate  (cytoplasm)
   Genes: A0A109UY57_9SACH

186. glycine hydroxymethyltransferase (arm)
   L-serine + THF -> pmet_r_0502  (cytoplasm)
   Genes: A0A109UVA6_9SACH or A0A0X8HQP7_9SACH

187. glycine hydroxymethyltransferase (No1)
   pmet_r_0502 + 1.8519e-05 prot_A0A109UVA6 -> 5,10-methylenetetrahydrofolate + H2O + L-glycine  (cytoplasm)
   Genes: A0A109UVA6_9SACH

188. glycine hydroxymethyltransferase (No2)
   pmet_r_0502 + 1.8519e-05 prot_A0A0X8HQP7 -> 5,10-methylenetetrahydrofolate + H2O + L-glycine  (cytoplasm)
   Genes: A0A0X8HQP7_9SACH

189. tryptophan synthase (indoleglycerol phosphate) (No1)
   1-C-(indol-3-yl)glycerol 3-phosphate + L-serine + 0.012456 prot_A0A0X8HU72 -> glyceraldehyde 3-phosphate + H2O + L-tryptophan  (cytoplasm)
   Genes: A0A0X8HU72_9SACH